Glutamate metabolism in Marinomonas spartinae CECT 8886
Subsystem of EMBL GEMs Marinomonas spartinae CECT 8886, a genome-scale metabolic model of Marinomonas spartinae CECT 8886. It holds 6 reactions and 9 genes.
The model file names no subsystems; reactions are grouped by the subsystem or pathway that their identifiers have in BiGG, VMH, KEGG or MetaCyc, so a group may be only a fragment of its pathway.

1. Glutaminase, EC 6.3.5.5
   L-Glutamine + H2O → L-Glutamate + Ammonium  (periplasm)
   Genes: WP_067018985.1

2. Glutamine synthetase, EC 6.3.1.2
   ATP + L-Glutamate + Ammonium → ADP + L-Glutamine + H+ + Phosphate  (cytosol)
   Genes: WP_067012734.1 or WP_067019048.1

3. Glutaminase, EC 6.3.5.5
   L-Glutamine + H2O → L-Glutamate + Ammonium  (cytosol)
   Genes: WP_067015628.1 or WP_067019492.1

4. Glutamate Decarboxylase, EC 4.1.1.15
   L-Glutamate + H+ → 4-Aminobutanoate + CO2  (cytosol)
   Genes: WP_067016232.1

5. Glutamate dehydrogenase  NAD, EC 1.4.1.4
   L-Glutamate + H2O + NAD+ → 2-Oxoglutarate + H+ + NADH + Ammonium  (cytosol)
   Genes: WP_067016735.1

6. Glutamate synthase (NADPH), EC 1.4.1.13
   2-Oxoglutarate + L-Glutamine + H+ + NADPH → 2 L-Glutamate + NADP+  (cytosol)
   Genes: WP_067018928.1 and WP_067018931.1

Genes: WP_067012734.1, WP_067019048.1, WP_067016232.1, WP_067016735.1, WP_067015628.1, WP_067019492.1, WP_067018985.1, WP_067018928.1, WP_067018931.1